CTP biosynthesis via de novo pathway in Mannheimia granulomatis

Class: Pyrimidine metabolism. Proteins placed by automatic annotation (unreviewed entries).

Sub-pathway: UDP from UMP (UMPK route)
Step 1 of 1: UMP kinase (EC 2.7.4.22). Genes: pyrH (AK33_09080, A0A011LWX7)
  UMP + ATP = UDP + ADP [RHEA:24400]

Sub-pathway: CTP from UDP
Step 2 of 2: CTP synthase (glutamine hydrolyzing) (EC 6.3.4.2). Genes: pyrG (AK33_01910, A0A011PA18)
  UTP + L-glutamine + ATP + H2O = CTP + L-glutamate + ADP + phosphate + 2 H(+) [RHEA:26426]
  L-glutamine + H2O = L-glutamate + NH4(+) [RHEA:15889]
  UTP + NH4(+) + ATP = CTP + ADP + phosphate + 2 H(+) [RHEA:16597]
